Dimethylallyl diphosphate biosynthesis in Helicobacter marmotae

Class: Isoprenoid biosynthesis. Proteins placed by automatic annotation (unreviewed entries).

Sub-pathway: dimethylallyl diphosphate from (2E)-4-hydroxy-3-methylbutenyl diphosphate
Step 1 of 1: 4-hydroxy-3-methylbut-2-enyl diphosphate reductase (EC 1.17.7.4). Genes: ispH (CQA63_01655, A0A3D8I7I6)
  dimethylallyl diphosphate + 2 oxidized [2Fe-2S]-[ferredoxin] + H2O = (2E)-4-hydroxy-3-methylbut-2-enyl diphosphate + 2 reduced [2Fe-2S]-[ferredoxin] + 2 H(+) [RHEA:24825]
  isopentenyl diphosphate + 2 oxidized [2Fe-2S]-[ferredoxin] + H2O = (2E)-4-hydroxy-3-methylbut-2-enyl diphosphate + 2 reduced [2Fe-2S]-[ferredoxin] + 2 H(+) [RHEA:24488]
